Cholesterol metabolism in Pediococcus pentosaceus IE 3
Subsystem of AGORA2 Pediococcus pentosaceus IE 3, a genome-scale metabolic model of Pediococcus pentosaceus IE 3, version 2.01. It holds 3 reactions and 2 genes.
Reactions are grouped by the subsystem they have in other AGORA2 strains.

- Dimethylallyl diphosphate + Isopentenyl diphosphate => Geranyl diphosphate + Diphosphate in the cytoplasm. Dimethylallyltranstransferase (EC 2.5.1.1), encoded by unknown gene and PCPN_RS04135 and unknown genes.
- Geranyl diphosphate + Isopentenyl diphosphate => Farnesyl diphosphate + Diphosphate in the cytoplasm. Geranyltranstransferase (EC 2.5.1.10), encoded by unknown genes and PCPN_RS04135 and unknown gene) or PCPN_RS04135.
- Farnesyl diphosphate + Isopentenyl diphosphate => Diphosphate + trans,trans,cis-Geranylgeranyl diphosphate in the cytoplasm. Farnesyltranstransferase (Trans, Trans, Cis-Geranylgeranyl Diphosphate-Generating) (EC 2.5.1.-), encoded by PCPN_RS04430.